A KEGG organism pathway
Organism: Oncorhynchus nerka (sockeye salmon) (Eukaryotes > Animals > Fishes > other Teleostei)
Projected from a reference pathway through KEGG orthologs, so not all of it need apply to this organism.

Interactions and regulation (reference wiring, genes placed by orthology)
Key: -> activation, -| inhibition, => induced expression, =| repressed expression, --- binding, -+- dissociation, ..> indirect effect, -/- lost interaction, ... state change.
the complex of igf1ra/115109402 [IGF1R] + 115104644 [INS]/115124592 [INS]/115129128 [INS] -> irs1 group (irs1, 115105617 [IRS1], 115133536 [IRS1], 115136269 [IRS1], 115138064 [IRS1], 115101466 [IRS2], 115118046 [IRS2], 115124666 [IRS2], 115127142 [IRS2], 115133282 [IRS2], 115134579 [IRS2])
the complex of igf1ra/115109402 [IGF1R] + 115104644 [INS]/115124592 [INS]/115129128 [INS] -> hras group (hras, rras, 115109509 [HRAS], 115109544 [KRAS], 115134119 [KRAS], 115129686 [MRAS], 115133651 [MRAS], 115112448 [RRAS2], 115112562 [RRAS2], 115145229 [RRAS2]) (indirect effect)
irs1 group -> pik3ca group (pik3ca, pik3cd, pik3r1, pik3r3b, 115103316 [PIK3CA_B_D], 115114142 [PIK3CA_B_D], 115136609 [PIK3CA_B_D], 115141974 [PIK3CA_B_D], 115102907 [PIK3R1_2_3], 115103245 [PIK3R1_2_3], 115108180 [PIK3R1_2_3], 115109150 [PIK3R1_2_3], 115112007 [PIK3R1_2_3], 115114221 [PIK3R1_2_3], 115114621 [PIK3R1_2_3], 115125089 [PIK3R1_2_3], 115147159 [PIK3R1_2_3])
pik3ca group -> Phosphatidylinositol-3,4,5-trisphosphate (phosphorylation)
Phosphatidylinositol-3,4,5-trisphosphate -> pdpk1b/115143876 [PDPK1]
pdpk1b/115143876 [PDPK1] -> akt3b group (akt3b, akt2, akt3a, 115103883 [AKT], 115107835 [AKT], 115135438 [AKT], 115138454 [AKT], 115139339 [AKT], 115141982 [AKT], 115146263 [AKT], 115146827 [AKT]) (phosphorylation)
akt3b group -| 115123533 [TSC1] (phosphorylation)
115123533 [TSC1] -| 115130194 [RHEB]
115130194 [RHEB] -> the complex of 115104411 [RAPTOR]/115142582 [RAPTOR] + 115137548 [DEPTOR] + mtor + mlst8
the complex of 115104411 [RAPTOR]/115142582 [RAPTOR] + 115137548 [DEPTOR] + mtor + mlst8 -> rps6kb1b group (rps6kb1b, 115105539 [RPS6KB], 115135909 [RPS6KB], 115137281 [RPS6KB], 115141874 [RPS6KB], 115145842 [RPS6KB])
the complex of 115104411 [RAPTOR]/115142582 [RAPTOR] + 115137548 [DEPTOR] + mtor + mlst8 -| ulk1a group (ulk1a, 115121939 [ULK1], 115125727 [ULK1], 115136650 [ULK2], 115141920 [ULK2]); 115113497 [ATG13] (phosphorylation)
rps6kb1b group -| irs1 group (indirect effect)
115113497 [ATG13] --- 115114557 [RB1CC1]
115113497 [ATG13] -> atg14; 115136696 [VMP1]
115114557 [RB1CC1] -> atg16l1
115136696 [VMP1] -> becn1
becn1 -> nrbf2; pik3c3
nrbf2 -> pik3c3
pik3c3 -> 1-Phosphatidyl-D-myo-inositol (phosphorylation)
atg14 -> nrbf2
atg14 --- becn1
ulk1a group -> 115114557 [RB1CC1]; 115113497 [ATG13]; becn1; 115113487 [AMBRA1] (phosphorylation)
ulk1a group -> atg14
115113487 [AMBRA1] -> becn1 (phosphorylation)
115113487 [AMBRA1] -> 115117991 [TRAF6]
115117991 [TRAF6] -> ulk1a group (ubiquitination)
hras group -> pdpk1b/115143876 [PDPK1] (indirect effect)
hras group -> raf1a
raf1a -> map2k2a/map2k2b/115144888 [MAP2K2] (phosphorylation)
map2k2a/map2k2b/115144888 [MAP2K2] -> 115110004 [ERK]/115145247 [ERK] (phosphorylation)
115110004 [ERK]/115145247 [ERK] -> 115123533 [TSC1] (phosphorylation)
115106356 [PTEN] group (115106356 [PTEN], 115113222 [PTEN], 115135099 [PTEN], 115144052 [PTEN]) -| Phosphatidylinositol-3,4,5-trisphosphate (dephosphorylation)
115137548 [DEPTOR] -| mtor
ppp2cb group (ppp2cb, 115105285 [PPP2C], 115112011 [PPP2C], 115120489 [PPP2C], 115129206 [PPP2C], 115136183 [PPP2C], 115147121 [PPP2C]) -| ulk1a group (dephosphorylation)
the complex of c9orf72/115146124 [C9ORF72] + wdr41 -> 115108242 [RAB8A] group (115108242 [RAB8A], 115109216 [RAB8A], 115114004 [RAB8A], 115123645 [RAB39B])
115108242 [RAB8A] group --- GDP
115108242 [RAB8A] group --- GTP
115108242 [RAB8A] group -> sqstm1/115130793 [SQSTM1]
115103859 [RAB1A] group (115103859 [RAB1A], 115103902 [RAB1A], 115113279 [RAB1A], 115135193 [RAB1A], 115137019 [RAB1A], 115141568 [RAB1A]) -> c9orf72/115146124 [C9ORF72]
c9orf72/115146124 [C9ORF72] --- ulk1a group; 115113497 [ATG13]; 115114557 [RB1CC1]
hif1a/115141665 [HIF1A] -> ddit4/115136308 [DDIT4]; bnip4 group (bnip4, 115104824 [BNIP3], 115117456 [BNIP3], 115126837 [BNIP3]) (indirect effect)
bnip4 group -| 115130194 [RHEB]; the complex of 115103013 [BCL2] group (115103013 [BCL2], 115104895 [BCL2], 115114494 [BCL2], 115130175 [BCL2]) + 115101947 [BCL2L1] group (115101947 [BCL2L1], 115132136 [BCL2L1], 115137504 [BCL2L1], 115143375 [BCL2L1])
the complex of 115103013 [BCL2] group + 115101947 [BCL2L1] group -| becn1
ddit4/115136308 [DDIT4] -> 115123533 [TSC1]
prkcda/115138121 [PRKCD]/115143328 [PRKCD] -> mapk10 group (mapk10, 115106409 [JNK], 115113414 [JNK], 115128757 [JNK], 115130519 [JNK], 115135343 [JNK], 115144005 [JNK], 115146824 [JNK])
mapk10 group -| the complex of 115103013 [BCL2] group + 115101947 [BCL2L1] group (phosphorylation)
the complex of rraga + rragd -> the complex of 115104411 [RAPTOR]/115142582 [RAPTOR] + 115137548 [DEPTOR] + mtor + mlst8
mlst8 --- mtor
115108285 [STK11]/115116369 [STK11]/115117588 [STK11] -> prkaa2 group (prkaa2, 115101074 [PRKAA], 115120700 [PRKAA], 115121030 [PRKAA]) (phosphorylation)
prkaa2 group -> 115123533 [TSC1] (phosphorylation)
prkaa2 group -| 115104411 [RAPTOR]/115142582 [RAPTOR] (phosphorylation)
115104411 [RAPTOR]/115142582 [RAPTOR] --- mtor
115121817 [CAMKK2]/115125722 [CAMKK2] -> prkaa2 group (phosphorylation)
115107660 [MAP3K7] group (115107660 [MAP3K7], 115138361 [MAP3K7], 115139520 [MAP3K7], 115146354 [MAP3K7]) -> prkaa2 group (phosphorylation)
prkacaa group (prkacaa, prkacba, 115102979 [PKA], 115114535 [PKA]) -| prkaa2 group; ulk1a group; 115113497 [ATG13]; gabarapl2 group (gabarapl2, map1lc3cl, map1lc3b, map1lc3a, 115101198 [GABARAP], 115133616 [GABARAP], 115135424 [GABARAP], 115138144 [GABARAP], 115140802 [GABARAP], 115103574 [MAP1LC], 115109284 [MAP1LC], 115142635 [MAP1LC]) (phosphorylation)
itpr1 group (itpr1, 115137202 [ITPR1], 115140382 [ITPR1], 115143394 [ITPR1]) -| becn1
tp53inp2b/si:ch211-260e23.9/115113546 [TP53INP2] -> 115136696 [VMP1]; gabarapl2 group
stx17 -> atg14
sh3glb1a/115120731 [SH3GLB1] -> 115135893 [UVRAG]
115135893 [UVRAG] -| atg14 (indirect effect)
115135893 [UVRAG] -> rubcn/115116877 [RUBCN]; becn1
rubcn/115116877 [RUBCN] -| pik3c3 (indirect effect)
115125312 [ERN1] -> mapk10 group (indirect effect)
eif2ak4 -> eif2s1a/115107904 [EIF2S1]/115145964 [EIF2S1] (phosphorylation)
115102820 [DAPK] group (115102820 [DAPK], 115103225 [DAPK], 115118593 [DAPK], 115128498 [DAPK], 115131507 [DAPK], 115140995 [DAPK]) -> becn1 (phosphorylation)
115101321 [BAD]/115135649 [BAD] -| the complex of 115103013 [BCL2] group + 115101947 [BCL2L1] group
hmgb1a group (hmgb1a, 115106798 [HMGB1], 115126820 [HMGB1], 115137171 [HMGB1]) -> becn1
pik3r4 -> pik3c3
mtmr4/115111490 [MTMR3_4]/115139924 [MTMR3_4] -| 1-Phosphatidyl-1D-myo-inositol 3-phosphate (dephosphorylation)
1-Phosphatidyl-1D-myo-inositol 3-phosphate -> wdr45/115144248 [WIPI1_2]; 115136959 [ZFYVE1]
wdr45/115144248 [WIPI1_2] -> atg16l1
115142811 [MTMR14]/115143757 [MTMR14] -| 1-Phosphatidyl-1D-myo-inositol 3-phosphate (dephosphorylation)
atg10 -> atg12
atg12 --- 115103685 [ATG5]/115141040 [ATG5]
atg16l1 --- the complex of 115103685 [ATG5]/115141040 [ATG5] + atg12
115129452 [RAB33B]/115130684 [RAB33B] -> atg16l1
the complex of atg12 + 115103685 [ATG5]/115141040 [ATG5] + atg16l1 -> atg3
the complex of atg12 + 115103685 [ATG5]/115141040 [ATG5] + atg16l1 -> gabarapl2 group (indirect effect)
atg3 -> gabarapl2 group
115106117 [PRKCQ]/115133087 [PRKCQ] -> gabarapl2 group (indirect effect)
115135475 [ATG4] -> gabarapl2 group
115128090 [CFLAR] -| atg3
Phosphatidylethanolamine --- gabarapl2 group
gabarapl2 group --- sqstm1 group (sqstm1, optn, tax1bp1, 115130793 [SQSTM1], 115107013 [OPTN], 115131245 [TAX1BP1])
sqstm1 group --- rps27a/115103239 [RP-L40e]/115113147 [RP-S27Ae]
stx17 --- snap29
snap29 --- vamp8/115105930 [VAMP8]/115111786 [VAMP8]
ykt6/115111842 [YKT6]/115120802 [YKT6] --- snap29
snap29 --- 115107695 [STX7]/115139477 [STX7]
gabarapl2 group --- epg5; 115106515 [PLEKHM1]/115143925 [PLEKHM1]; vps11/vps33a/115111619 [VPS33A]; birc6/115113252 [BIRC6]
epg5 --- zgc:100918 group (zgc:100918, 115120914 [RAB7A], 115138062 [RAB7A], 115140024 [RAB7A], 115140026 [RAB7A], 115143153 [RAB7A], 115143336 [RAB7A])
vps11/vps33a/115111619 [VPS33A] --- zgc:100918 group
115106515 [PLEKHM1]/115143925 [PLEKHM1] --- zgc:100918 group

Genes
pik3c3 (115133421): phosphatidylinositol 3-kinase catalytic subunit type 3 isoform X1 [K00914; EC 2.7.1.137]
115103316: phosphatidylinositol 4,5-bisphosphate 3-kinase catalytic subunit alpha isoform-like [K00922; EC 2.7.1.153]
pik3ca (115108455): phosphatidylinositol 4,5-bisphosphate 3-kinase catalytic subunit alpha isoform isoform X1 [K00922; EC 2.7.1.153]
115114142: phosphatidylinositol 4,5-bisphosphate 3-kinase catalytic subunit alpha isoform-like [K00922; EC 2.7.1.153]
pik3cd (115132207): phosphatidylinositol 4,5-bisphosphate 3-kinase catalytic subunit delta isoform isoform X1 [K00922; EC 2.7.1.153]
115136609: phosphatidylinositol 4,5-bisphosphate 3-kinase catalytic subunit beta isoform-like [K00922; EC 2.7.1.153]
115141974: phosphatidylinositol 4,5-bisphosphate 3-kinase catalytic subunit beta isoform-like [K00922; EC 2.7.1.153]
115106356: phosphatidylinositol 3,4,5-trisphosphate 3-phosphatase and dual-specificity protein phosphatase PTEN-like isoform X1 [K01110; EC 3.1.3.16, 3.1.3.48, 3.1.3.67]
115113222: phosphatidylinositol 3,4,5-trisphosphate 3-phosphatase and dual-specificity protein phosphatase PTEN-like isoform X1 [K01110; EC 3.1.3.16, 3.1.3.48, 3.1.3.67]
115135099: phosphatidylinositol 3,4,5-trisphosphate 3-phosphatase and dual-specificity protein phosphatase PTEN-like isoform X1 [K01110; EC 3.1.3.16, 3.1.3.48, 3.1.3.67]
115144052: phosphatidylinositol 3,4,5-trisphosphate 3-phosphatase and dual-specificity protein phosphatase PTEN isoform X1 [K01110; EC 3.1.3.16, 3.1.3.48, 3.1.3.67]
115117358: cathepsin B-like [K01363; EC 3.4.22.1]
115117380: cathepsin B-like [K01363; EC 3.4.22.1]
115122135: cathepsin B-like [K01363; EC 3.4.22.1]
115139312: cathepsin B-like [K01363; EC 3.4.22.1]
115145893: cathepsin B-like [K01363; EC 3.4.22.1]
ctsla (115105948): cathepsin L1-like [K01365; EC 3.4.22.15]
115124539: cathepsin L1-like [K01365; EC 3.4.22.15]
115126867: cathepsin L1-like [K01365; EC 3.4.22.15]
115128955: cathepsin L1-like [K01365; EC 3.4.22.15]
115128956: cathepsin L1-like [K01365; EC 3.4.22.15]
115128957: cathepsin L1-like [K01365; EC 3.4.22.15]
115142647: cathepsin L1-like isoform X1 [K01365; EC 3.4.22.15]
cts12 (115144972): cathepsin L1-like [K01365; EC 3.4.22.15]
115104015: cathepsin D-like [K01379; EC 3.4.23.5]
115110117: cathepsin D-like [K01379; EC 3.4.23.5]
115144806: cathepsin D-like [K01379; EC 3.4.23.5]
115101321: Bcl-2-antagonist of cell death [K02158]
115135649: Bcl-2-antagonist of cell death [K02158]
115103013: apoptosis regulator Bcl-2 [K02161]
115104895: apoptosis regulator Bcl-2 [K02161]
115114494: apoptosis regulator Bcl-2 [K02161]
115130175: apoptosis regulator Bcl-2 [K02161]
115102907: phosphoinositide-3-kinase regulatory subunit alpha/beta/delta [K02649]
115103245: phosphoinositide-3-kinase regulatory subunit alpha/beta/delta [K02649]
115108180: phosphoinositide-3-kinase regulatory subunit alpha/beta/delta [K02649]
115109150: phosphoinositide-3-kinase regulatory subunit alpha/beta/delta [K02649]
115112007: phosphoinositide-3-kinase regulatory subunit alpha/beta/delta [K02649]
115114221: phosphoinositide-3-kinase regulatory subunit alpha/beta/delta [K02649]
115114621: phosphoinositide-3-kinase regulatory subunit alpha/beta/delta [K02649]
pik3r1 (115121421): phosphoinositide-3-kinase regulatory subunit alpha/beta/delta [K02649]
115125089: phosphoinositide-3-kinase regulatory subunit alpha/beta/delta [K02649]
pik3r3b (115145315): phosphoinositide-3-kinase regulatory subunit alpha/beta/delta [K02649]
115147159: phosphoinositide-3-kinase regulatory subunit alpha/beta/delta [K02649]
115109509: GTPase HRas-like [K02833]
hras (115134169): GTPase HRas [K02833]
115103239: ubiquitin-60S ribosomal protein L40-like [K02927]
115113147: ubiquitin-40S ribosomal protein S27a-like [K02977]
rps27a (115135019): ubiquitin-40S ribosomal protein S27a [K02977]
115117991: TNF receptor-associated factor 6-like [K03175; EC 2.3.2.27]
115107904: translation initiation factor 2 subunit 1 [K03237]
eif2s1a (115138726): translation initiation factor 2 subunit 1 [K03237]
115145964: translation initiation factor 2 subunit 1 [K03237]
115102979: cAMP-dependent protein kinase catalytic subunit beta-like isoform X1 [K04345; EC 2.7.11.11]
prkacaa (115104341): cAMP-dependent protein kinase catalytic subunit alpha isoform X1 [K04345; EC 2.7.11.11]
115114535: cAMP-dependent protein kinase catalytic subunit beta isoform X1 [K04345; EC 2.7.11.11]
prkacba (115139544): cAMP-dependent protein kinase catalytic subunit beta isoform X1 [K04345; EC 2.7.11.11]
raf1a (115131882): RAF proto-oncogene serine/threonine-protein kinase-like [K04366; EC 2.7.11.1]
map2k2a (115108309): dual specificity mitogen-activated protein kinase kinase 2 [K04369; EC 2.7.12.2]
map2k2b (115114736): dual specificity mitogen-activated protein kinase kinase 2-like [K04369; EC 2.7.12.2]
115144888: dual specificity mitogen-activated protein kinase kinase 2-like [K04369; EC 2.7.12.2]
115110004: mitogen-activated protein kinase 1-like [K04371; EC 2.7.11.24]
115145247: mitogen-activated protein kinase 1-like [K04371; EC 2.7.11.24]
115105285: serine/threonine-protein phosphatase 2A catalytic subunit alpha isoform-like [K04382; EC 3.1.3.16]
115112011: serine/threonine-protein phosphatase 2A catalytic subunit beta isoform-like [K04382; EC 3.1.3.16]
ppp2cb (115118419): serine/threonine-protein phosphatase 2A catalytic subunit beta isoform [K04382; EC 3.1.3.16]
115120489: serine/threonine-protein phosphatase 2A catalytic subunit alpha isoform-like [K04382; EC 3.1.3.16]
115129206: serine/threonine-protein phosphatase 2A catalytic subunit alpha isoform-like isoform X1 [K04382; EC 3.1.3.16]
115136183: serine/threonine-protein phosphatase 2A catalytic subunit alpha isoform-like isoform X1 [K04382; EC 3.1.3.16]
115147121: serine/threonine-protein phosphatase 2A catalytic subunit beta isoform [K04382; EC 3.1.3.16]
115107660: mitogen-activated protein kinase kinase kinase 7-like isoform X1 [K04427; EC 2.7.11.25]
115138361: mitogen-activated protein kinase kinase kinase 7-like [K04427; EC 2.7.11.25]
115139520: mitogen-activated protein kinase kinase kinase 7-like isoform X1 [K04427; EC 2.7.11.25]
115146354: mitogen-activated protein kinase kinase kinase 7-like [K04427; EC 2.7.11.25]
115106409: mitogen-activated protein kinase 8 isoform X1 [K04440; EC 2.7.11.24]
115113414: mitogen-activated protein kinase 8-like isoform X1 [K04440; EC 2.7.11.24]
mapk10 (115119601): mitogen-activated protein kinase 10-like [K04440; EC 2.7.11.24]
115128757: mitogen-activated protein kinase 10 [K04440; EC 2.7.11.24]
115130519: mitogen-activated protein kinase 9-like isoform X1 [K04440; EC 2.7.11.24]
115135343: mitogen-activated protein kinase 8-like isoform X1 [K04440; EC 2.7.11.24]
115144005: mitogen-activated protein kinase 8-like isoform X1 [K04440; EC 2.7.11.24]
115146824: mitogen-activated protein kinase 9-like [K04440; EC 2.7.11.24]
akt3b (115103843): RAC-gamma serine/threonine-protein kinase-like [K04456; EC 2.7.11.1]
115103883: RAC-gamma serine/threonine-protein kinase-like [K04456; EC 2.7.11.1]
115107835: RAC-alpha serine/threonine-protein kinase isoform X1 [K04456; EC 2.7.11.1]
115135438: RAC-beta serine/threonine-protein kinase-like [K04456; EC 2.7.11.1]
akt2 (115136593): RAC-beta serine/threonine-protein kinase-like isoform X1 [K04456; EC 2.7.11.1]
115138454: RAC-alpha serine/threonine-protein kinase-like isoform X1 [K04456; EC 2.7.11.1]
115139339: RAC-alpha serine/threonine-protein kinase-like isoform X1 [K04456; EC 2.7.11.1]
115141982: RAC-beta serine/threonine-protein kinase [K04456; EC 2.7.11.1]
akt3a (115144345): RAC-gamma serine/threonine-protein kinase [K04456; EC 2.7.11.1]
115146263: RAC-alpha serine/threonine-protein kinase [K04456; EC 2.7.11.1]
115146827: RAC-beta serine/threonine-protein kinase-like [K04456; EC 2.7.11.1]
115104644: insulin [K04526]
115124592: insulin [K04526]
115129128: insulin [K04526]
115101947: bcl-2-like protein 1 [K04570]
115132136: bcl-2-like protein 1 [K04570]
115137504: bcl-2-like protein 1 [K04570]
115143375: bcl-2-like protein 1 [K04570]
115105539: ribosomal protein S6 kinase beta-1-like isoform X1 [K04688; EC 2.7.11.1]
115135909: ribosomal protein S6 kinase beta-1-like isoform X1 [K04688; EC 2.7.11.1]
rps6kb1b (115136693): ribosomal protein S6 kinase beta-1 isoform X1 [K04688; EC 2.7.11.1]
115137281: ribosomal protein S6 kinase beta-2-like isoform X1 [K04688; EC 2.7.11.1]
115141874: ribosomal protein S6 kinase beta-1-like isoform X1 [K04688; EC 2.7.11.1]
115145842: ribosomal protein S6 kinase beta-2-like isoform X1 [K04688; EC 2.7.11.1]
115128090: CASP8 and FADD-like apoptosis regulator [K04724]
115137202: inositol 1,4,5-triphosphate receptor type 1 [K04958]
115140382: inositol 1,4,5-triphosphate receptor type 1 [K04958]
itpr1 (115143109): inositol 1,4,5-trisphosphate receptor type 1 isoform X1 [K04958]
115143394: inositol 1,4,5-triphosphate receptor type 1 [K04958]
115109402: insulin-like growth factor 1 receptor [K05087; EC 2.7.10.1]
igf1ra (115134267): LOW QUALITY PROTEIN: insulin-like growth factor 1 receptor [K05087; EC 2.7.10.1]
115138121: protein kinase C delta type-like isoform X1 [K06068; EC 2.7.11.13]
prkcda (115143158): protein kinase C delta type-like [K06068; EC 2.7.11.13]
115143328: protein kinase C delta type-like [K06068; EC 2.7.11.13]
pdpk1b (115106552): 3-phosphoinositide-dependent protein kinase 1-like [K06276; EC 2.7.11.1]
115143876: 3-phosphoinositide-dependent protein kinase 1-like [K06276; EC 2.7.11.1]
115113180: lysosome-associated membrane glycoprotein 1-like [K06528]
115116690: lysosome-associated membrane glycoprotein 1-like [K06528]
115129583: lysosome-associated membrane glycoprotein 2-like isoform X1 [K06528]
115130846: lysosome-associated membrane glycoprotein 2-like isoform X1 [K06528]
115101466: insulin receptor substrate 2 [K07187]
115118046: insulin receptor substrate 2 [K07187]
115124666: insulin receptor substrate 2 [K07187]
115127142: insulin receptor substrate 2 [K07187]
115133282: insulin receptor substrate 2 [K07187]
115134579: insulin receptor substrate 2 [K07187]
115101074: 5'-AMP-activated protein kinase catalytic subunit alpha-1-like [K07198; EC 2.7.11.31]
115120700: 5'-AMP-activated protein kinase catalytic subunit alpha-1-like [K07198; EC 2.7.11.31]
115121030: LOW QUALITY PROTEIN: 5'-AMP-activated protein kinase catalytic subunit alpha-2-like [K07198; EC 2.7.11.31]
prkaa2 (115145089): 5'-AMP-activated protein kinase catalytic subunit alpha-2 isoform X1 [K07198; EC 2.7.11.31]
mtor (115132058): serine/threonine-protein kinase mTOR isoform X1 [K07203; EC 2.7.11.1]
115104411: LOW QUALITY PROTEIN: regulatory-associated protein of mTOR-like [K07204]
115142582: regulatory-associated protein of mTOR isoform X1 [K07204]
115123533: hamartin-like [K07206]
115130194: GTP-binding protein Rheb-like isoform X1 [K07208]
115108285: serine/threonine-protein kinase STK11-like [K07298; EC 2.7.11.1]
115116369: serine/threonine-protein kinase STK11-like [K07298; EC 2.7.11.1]
115117588: serine/threonine-protein kinase STK11-like isoform X1 [K07298; EC 2.7.11.1]
115121817: calcium/calmodulin-dependent protein kinase kinase 2-like [K07359; EC 2.7.11.17]
115125722: calcium/calmodulin-dependent protein kinase kinase 2-like [K07359; EC 2.7.11.17]
115109544: GTPase KRas [K07827]
115134119: GTPase KRas [K07827]
rras (115109983): ras-related protein R-Ras-like [K07830]
115112448: ras-related protein R-Ras2 [K07830]
115112562: ras-related protein R-Ras2-like [K07830]
115145229: ras-related protein R-Ras-like [K07830]
115129686: ras-related protein M-Ras-like [K07831]
115133651: ras-related protein M-Ras [K07831]
115103859: ras-related protein ORAB-1-like isoform X1 [K07874]
115103902: ras-related protein ORAB-1-like [K07874]
115113279: ras-related protein ORAB-1-like [K07874]
115135193: ras-related protein ORAB-1 [K07874]
115137019: ras-related protein Rab-1A-like [K07874]
115141568: ras-related protein Rab-1A-like [K07874]
zgc:100918 (115101029): ras-related protein rab7-like [K07897; EC 3.6.5.2]
115120914: ras-related protein Rab-7a-like isoform X1 [K07897; EC 3.6.5.2]
115138062: ras-related protein rab7-like [K07897; EC 3.6.5.2]
115140024: ras-related protein Rab-7a-like isoform X1 [K07897; EC 3.6.5.2]
115140026: ras-related protein rab7-like [K07897; EC 3.6.5.2]
115143153: ras-related protein rab7-like [K07897; EC 3.6.5.2]
115143336: ras-related protein rab7 [K07897; EC 3.6.5.2]
115108242: ras-related protein Rab-8A [K07901]
115109216: ras-related protein Rab-8A-like [K07901]
115114004: ras-related protein Rab-8A-like [K07901]
115129452: ras-related protein Rab-33B-like [K07920]
115130684: ras-related protein Rab-33B-like [K07920]
115123645: ras-related protein Rab-39B-like [K07925]
mlst8 (115144209): target of rapamycin complex subunit LST8 [K08266]
hif1a (115138573): hypoxia-inducible factor 1-alpha isoform X1 [K08268]
115141665: hypoxia-inducible factor 1-alpha-like isoform X1 [K08268]
115136650: serine/threonine-protein kinase ULK2-like isoform X1 [K08269; EC 2.7.11.1]
115141920: serine/threonine-protein kinase ULK2-like isoform X1 [K08269; EC 2.7.11.1]
ddit4 (115119719): DNA-damage-inducible transcript 4 [K08270]
115136308: DNA-damage-inducible transcript 4 [K08270]
115113497: autophagy-related protein 13-like isoform X1 [K08331]
pik3r4 (115128066): LOW QUALITY PROTEIN: phosphoinositide 3-kinase regulatory subunit 4-like [K08333; EC 2.7.11.1]
becn1 (115106634): beclin [K08334]
atg12 (115111952): ubiquitin-like protein ATG12 [K08336]
115103685: autophagy-related protein 5 [K08339]
115141040: autophagy-related protein 5 [K08339]
115101198: GABA(A) receptor-associated protein [K08341]
gabarapl2 (115109316): gamma-aminobutyric acid receptor-associated protein-like 2 [K08341]
115133616: GABA(A) receptor-associated protein [K08341]
115135424: GABA(A) receptor-associated protein [K08341]
115138144: GABA(A) receptor-associated protein [K08341]
115140802: GABA(A) receptor-associated protein [K08341]
115135475: cysteine protease ATG4A-like [K08342; EC 3.4.22.-]
atg3 (115115074): ubiquitin-like-conjugating enzyme ATG3 [K08343]
115107695: syntaxin-7-like isoform X1 [K08488]
115139477: syntaxin-7-like [K08488]
stx17 (115120850): syntaxin-17 isoform X1 [K08491]
snap29 (115131863): synaptosomal-associated protein 29 [K08509]
115105930: vesicle-associated membrane protein 8 [K08512]
115111786: vesicle-associated membrane protein 8 [K08512]
vamp8 (115140253): vesicle-associated membrane protein 8 [K08512]
115111842: synaptobrevin homolog YKT6 [K08516]
115120802: synaptobrevin homolog YKT6 [K08516]
ykt6 (115140292): synaptobrevin homolog YKT6 isoform X1 [K08516]
115102820: death-associated protein kinase 3-like [K08803; EC 2.7.11.1]
115103225: death-associated protein kinase 2-like [K08803; EC 2.7.11.1]
115118593: death-associated protein kinase 3-like [K08803; EC 2.7.11.1]
115128498: death-associated protein kinase 2-like [K08803; EC 2.7.11.1]
115131507: death-associated protein kinase 2-like [K08803; EC 2.7.11.1]
115140995: death-associated protein kinase 2-like [K08803; EC 2.7.11.1]
115125312: serine/threonine-protein kinase/endoribonuclease IRE1-like [K08852; EC 2.7.11.1, 3.1.26.-]
115103574: microtubule-associated protein 1 light chain [K10435]
115109284: microtubule-associated protein 1 light chain [K10435]
map1lc3cl (115131208): microtubule-associated protein 1 light chain [K10435]
map1lc3b (115134394): microtubule-associated protein 1 light chain [K10435]
map1lc3a (115135139): microtubule-associated protein 1 light chain [K10435]
115142635: microtubule-associated protein 1 light chain [K10435]
115113252: baculoviral IAP repeat-containing protein 6-like isoform X1 [K10586; EC 2.3.2.23]
birc6 (115135156): baculoviral IAP repeat-containing protein 6-like isoform X1 [K10586; EC 2.3.2.23]
115106798: high mobility group-T protein-like [K10802]
115126820: high mobility group-T protein-like [K10802]
115137171: high mobility group protein B1-like [K10802]
hmgb1a (115146865): high mobility group protein B1 isoform X1 [K10802]
sh3glb1a (115105040): endophilin-B1 [K11248]
115120731: endophilin-B1 [K11248]
115108525: TRAF family member-associated NF-kappa-B activator [K12650]
115143581: TRAF family member-associated NF-kappa-B activator [K12650]
sqstm1 (115129536): sequestosome-1-like isoform X1 [K14381]
115130793: sequestosome-1-like [K14381]
115104824: BCL2/adenovirus E1B 19 kDa protein-interacting protein 3-like [K15464]
115117456: BCL2/adenovirus E1B 19 kDa protein-interacting protein 3-like [K15464]
115126837: BCL2/adenovirus E1B 19 kDa protein-interacting protein 3-like [K15464]
bnip4 (115135085): BCL2/adenovirus E1B 19 kDa protein-interacting protein 3 isoform X1 [K15464]
115105617: insulin receptor substrate 1 [K16172]
irs1 (115106778): insulin receptor substrate 1 [K16172]
115133536: insulin receptor substrate 1 [K16172]
115136269: insulin receptor substrate 1 [K16172]
115138064: insulin receptor substrate 1 [K16172]
rraga (115105717): Ras-related GTP-binding protein A/B [K16185]
rragd (115145966): ras-related GTP-binding protein D-like [K16186]
eif2ak4 (115145374): eIF-2-alpha kinase GCN2-like [K16196; EC 2.7.11.1]
115114557: RB1-inducible coiled-coil protein 1-like isoform X1 [K17589]
115136959: zinc finger FYVE domain-containing protein 1-like [K17603]
atg10 (115101032): ubiquitin-like-conjugating enzyme ATG10 [K17888]
atg14 (115145987): beclin 1-associated autophagy-related key regulator-like [K17889]
atg16l1 (115137182): autophagy-related protein 16-1 isoform X1 [K17890]
115144248: WD repeat domain phosphoinositide-interacting protein 1-like isoform X1 [K17908]
115113487: activating molecule in BECN1-regulated autophagy protein 1-like isoform X1 [K17985]
115106117: protein kinase C delta type-like [K18052; EC 2.7.11.13]
115133087: protein kinase C theta type-like [K18052; EC 2.7.11.13]
mtmr4 (115105386): myotubularin-related protein 4 isoform X1 [K18082; EC 3.1.3.48, 3.1.3.64, 3.1.3.95]
115111490: myotubularin-related protein 3-like isoform X1 [K18082; EC 3.1.3.48, 3.1.3.64, 3.1.3.95]
115139924: myotubularin-related protein 3-like isoform X1 [K18082; EC 3.1.3.48, 3.1.3.64, 3.1.3.95]
115142811: myotubularin-related protein 14-like isoform X1 [K18086; EC 3.1.3.64, 3.1.3.95]
115143757: myotubularin-related protein 14-like [K18086; EC 3.1.3.64, 3.1.3.95]
rubcn (115108052): run domain Beclin-1 interacting and cysteine-rich containing protein [K19330]
115116877: run domain Beclin-1 interacting and cysteine-rich containing protein [K19330]
115107013: optineurin [K19946]
optn (115133097): optineurin [K19946]
vps11 (115105369): vacuolar protein sorting-associated protein 11 [K20179]
115111619: vacuolar protein sorting-associated protein 33A [K20182]
vps33a (115140059): vacuolar protein sorting-associated protein 33A [K20182]
115137548: DEP domain-containing mTOR-interacting protein [K20402]
nrbf2 (115115288): nuclear receptor-binding factor 2 [K21246]
tp53inp2b (115101995): tumor protein p53-inducible nuclear protein 2 [K21247]
si:ch211-260e23.9 (115112117): tumor protein p53-inducible nuclear protein 2 [K21247]
115113546: tumor protein p53-inducible nuclear protein 2 [K21247]
115136696: vacuole membrane protein 1-like [K21248]
115135893: UV radiation resistance-associated gene protein-like isoform X1 [K21249]
tax1bp1 (115128655): Tax1-binding protein 1 [K21347]
115131245: Tax1-binding protein 1 [K21347]
115121939: serine/threonine-protein kinase ULK1-like isoform X1 [K21357; EC 2.7.11.1]
115125727: serine/threonine-protein kinase ULK1-like isoform X1 [K21357; EC 2.7.11.1]
ulk1a (115139963): serine/threonine-protein kinase ULK1-like isoform X1 [K21357; EC 2.7.11.1]
wdr45 (115101028): WD repeat domain phosphoinositide-interacting protein 4 [K22991]
115106515: pleckstrin homology domain-containing family M member 1-like [K23282]
115143925: pleckstrin homology domain-containing family M member 1-like isoform X1 [K23282]
c9orf72 (115138606): guanine nucleotide exchange protein C9orf72 [K23609]
115146124: guanine nucleotide exchange protein C9orf72 [K23609]
wdr41 (115121089): WD repeat-containing protein 41 [K23610]
epg5 (115111688): ectopic P granules protein 5 [K23883]

This pathway is Autophagy - animal - Oncorhynchus nerka (sockeye salmon).
KEGG pathway one04140
Class: Cellular Processes > Transport and catabolism
